MapMan bin: DNA damage response > DNA repair mechanisms > photoreactivation > 6-4-type photolyase (UVR3)
Species: Ostreococcus lucimarinus
Database: MapMan bin assignment (Mercator4 X4, Ensembl Plants 39)
Identifier: 14.5.1.1
Parent bin: DNA damage response > DNA repair mechanisms > photoreactivation

Genes assigned to this bin (1):
- OSTLU_31489 (hypothetical protein)
